A KEGG organism pathway
Organism: Ipomoea triloba (trilobed morning glory) (Eukaryotes > Plants > Eudicots > Morning-glory family)
The steps and any description are KEGG's general ones. This genome's genes are matched to them by orthology.

[Interactions and regulation (reference wiring, genes placed by orthology)]
* The complex of 116001777 [FLS2] group (116001777 [FLS2], 116031401 [FLS2], 116031511 [FLS2], 116004341 [FLS2], 116031986 [FLS2], 116032047 [FLS2], 116032403 [FLS2], 116020402 [FLS2], 116020403 [FLS2], 116033361 [FLS2], 116033362 [FLS2], 116033363 [FLS2], 116033462 [FLS2], 116006329 [FLS2], 116006380 [FLS2], 115996942 [FLS2]) + 116031744 [BAK1] group (116031744 [BAK1], 116032590 [BAK1], 116032591 [BAK1], 116029164 [BAK1], 116029663 [BAK1]) indirectly activates 116002114 [MEKK1]/116002175 [MEKK1]/116025908 [MEKK1].
* 116002114 [MEKK1]/116002175 [MEKK1]/116025908 [MEKK1] activates 116020099 [MKK2] group (116020099 [MKK2], 116011791 [MKK2], 115998026 [MKK2], 115998224 [MKK2]) by phosphorylation.
* 116020099 [MKK2] group activates 116031421 [MPK4]/115996582 [MPK4]/116015358 [MPK4] by phosphorylation.
* 116031421 [MPK4]/115996582 [MPK4]/116015358 [MPK4] activates 116017922 [MKS1] group (116017922 [MKS1], 116020603 [MKS1], 116021275 [MKS1], 116023741 [MKS1], 115999700 [MKS1]) by phosphorylation.
* 116017922 [MKS1] group activates 116016732 [WRKY33]/116004550 [WRKY33]/116006478 [WRKY33].
* The complex of 116002114 [MEKK1]/116002175 [MEKK1]/116025908 [MEKK1] + 116001777 [FLS2] group + 116031744 [BAK1] group indirectly activates 116002114 [MEKK1]/116002175 [MEKK1]/116025908 [MEKK1].
* 116009812 [MKK4_5] group (116009812 [MKK4_5], 116022871 [MKK4_5], 115997025 [MKK4_5], 115997519 [MKK4_5]) activates 116002114 [MEKK1]/116002175 [MEKK1]/116025908 [MEKK1] and 116016816 [MPK3] group (116016816 [MPK3], 116004888 [MPK3], 116025618 [MPK6], 116026870 [MPK6]) by phosphorylation.
* 116016816 [MPK3] group activates 116022342 [VIP1]/116014769 [VIP1] and 116030630 [ACS1_2_6] group (116030630 [ACS1_2_6], 116032033 [ACS1_2_6], 116013217 [ACS1_2_6], 116027452 [ACS1_2_6], 116000285 [ACS1_2_6]) by phosphorylation.
* 116016816 [MPK3] group indirectly activates 116030629 [WRKY22] group (116030629 [WRKY22], 116017457 [WRKY22], 116020481 [WRKY22], 116001419 [WRKY22], 116032908 [WRKY29], 115998575 [WRKY29]).
* 116022342 [VIP1]/116014769 [VIP1] induces expression of 116002153 [PR1] group (116002153 [PR1], 116002637 [PR1], 116031436 [PR1], 116031456 [PR1], 116031487 [PR1], 116031729 [PR1], 116003708 [PR1], 116004508 [PR1], 116032579 [PR1], 116032772 [PR1], 116032815 [PR1], 116032830 [PR1], 116032889 [PR1], 116032891 [PR1], 116006199 [PR1], 116021594 [PR1], 116021600 [PR1], 116021607 [PR1], 116021613 [PR1], 116007327 [PR1], 116007699 [PR1], 116008001 [PR1], 115995906 [PR1], 115996742 [PR1], 115996751 [PR1], 116010847 [PR1], 116011385 [PR1], 115997923 [PR1], 116026190 [PR1], 116026241 [PR1], 116026314 [PR1], 115999275 [PR1], 115999576 [PR1], 116014316 [PR1], 116015416 [PR1], 116000810 [PR1], 116000836 [PR1], 116029307 [PR1], 116029371 [PR1]).
* 116016868 [OXI1]/116025932 [OXI1] indirectly activates 116032914 [ndk]/115996764 [ndk]/116016452 [ndk], 116016816 [MPK3] group and 116001707 [ANP1].
* 116001707 [ANP1] activates 116009812 [MKK4_5] group by phosphorylation.
* 116032914 [ndk]/115996764 [ndk]/116016452 [ndk] activates 116016816 [MPK3] group by phosphorylation.
* 116032320 [TMEM222] group (116032320 [TMEM222], 116021776 [TMEM222], 116014308 [TMEM222], 116028596 [TMEM222]) activates 116001883 [ETR] group (116001883 [ETR], 116002137 [ETR], 116019805 [ETR], 116022932 [ETR], 116012683 [ETR], 116015149 [ETR], 116016468 [ETR]).
* 116001883 [ETR] group activates 116032823 [CTR1]/116006442 [CTR1].
* 116032823 [CTR1]/116006442 [CTR1] indirectly inhibits 116016683 [EIN2]/116030410 [EIN2].
* 116032823 [CTR1]/116006442 [CTR1] inhibits 115995769 [MKK9]/116014691 [MKK9] by phosphorylation.
* 115995769 [MKK9]/116014691 [MKK9] activates 116016816 [MPK3] group by phosphorylation.
* 116016816 [MPK3] group activates 116004501 [EIN3] group (116004501 [EIN3], 116025060 [EIN3], 116025103 [EIN3], 116025374 [EIN3], 115997984 [EIN3], 116012857 [EIN3], 115998777 [EIN3], 115999319 [EIN3], 116015543 [EIN3], 116028973 [EIN3]) by phosphorylation.
* 116004501 [EIN3] group induces expression of 116002136 [ERF1] group (116002136 [ERF1], 116016955 [ERF1], 116003740 [ERF1], 116019768 [ERF1], 116020529 [ERF1], 116012192 [ERF1], 116012195 [ERF1], 116012196 [ERF1], 116012971 [ERF1], 116013968 [ERF1], 116014081 [ERF1], 116000814 [ERF1]).
* 116002136 [ERF1] group induces expression of 116011873 [CHIB] group (116011873 [CHIB], 115999103 [CHIB], 115999104 [CHIB], 115999105 [CHIB]).
* 116010421 [MKK3] activates 116022839 [MPK1_2] group (116022839 [MPK1_2], 116028575 [MPK1_2], 116017776 [MPK7_14], 116014474 [MPK7_14]) by phosphorylation.
* 116022839 [MPK1_2] group indirectly induces expression of 116002153 [PR1] group.
* 116010421 [MKK3] activates 116025618 [MPK6]/116026870 [MPK6] by phosphorylation.
* 116025618 [MPK6]/116026870 [MPK6] inhibits 116002067 [MYC2]/116027222 [MYC2]/116030671 [MYC2] by phosphorylation.
* 116002067 [MYC2]/116027222 [MYC2]/116030671 [MYC2] represses expression of 116011873 [CHIB] group.
* 116032087 [XRN4]/116010195 [XRN4]/116013537 [XRN4] indirectly inhibits 116002087 [EBF1_2] group (116002087 [EBF1_2], 116006338 [EBF1_2], 116011983 [EBF1_2], 115998112 [EBF1_2], 116026201 [EBF1_2], 116029091 [EBF1_2]).
* 116002087 [EBF1_2] group inhibits 116004501 [EIN3] group by ubiquitination.
* 116002642 [PYL] group (116002642 [PYL], 116019748 [PYL], 116005563 [PYL], 116007347 [PYL], 116022895 [PYL], 116011830 [PYL], 116012019 [PYL], 115998520 [PYL], 115999686 [PYL], 116027814 [PYL], 116000377 [PYL], 116015236 [PYL], 116028598 [PYL], 116000505 [PYL]) inhibits 116019655 [PP2C] group (116019655 [PP2C], 116020097 [PP2C], 116006150 [PP2C], 116010221 [PP2C], 116024530 [PP2C], 116011790 [PP2C], 116012359 [PP2C], 116012703 [PP2C], 116012933 [PP2C], 116014683 [PP2C], 116000463 [PP2C]).
* 116019655 [PP2C] group inhibits 116003136 [SNRK2] group (116003136 [SNRK2], 116032208 [SNRK2], 116019898 [SNRK2], 116032634 [SNRK2], 115995696 [SNRK2], 116011915 [SNRK2], 115998843 [SNRK2], 116028655 [SNRK2]) by dephosphorylation.
* 116003136 [SNRK2] group indirectly activates 116032122 [MAPKKK17_18] group (116032122 [MAPKKK17_18], 116020860 [MAPKKK17_18], 116010092 [MAPKKK17_18], 116010094 [MAPKKK17_18], 116023612 [MAPKKK17_18], 115996349 [MAPKKK17_18], 115996991 [MAPKKK17_18]).
* 116032122 [MAPKKK17_18] group activates 116010421 [MKK3].
* 116020099 [MKK2] group activates 116031421 [MPK4] group (116031421 [MPK4], 115996582 [MPK4], 116015358 [MPK4], 116025618 [MPK6], 116026870 [MPK6]) by phosphorylation.
* 116004505 [RBOH] group (116004505 [RBOH], 116006016 [RBOH], 116010510 [RBOH], 116010594 [RBOH], 115996355 [RBOH], 115999010 [RBOH]) indirectly induces expression of 116016868 [OXI1]/116025932 [OXI1].
* 116019367 [EPF1_2] group (116019367 [EPF1_2], 116021288 [EPF1_2], 116011347 [EPF1_2], 115998694 [EPF1_2], 115998768 [EPF1_2]) activates 116005495 [ER]/116021793 [ER]/116012109 [ER].
* 116005495 [ER]/116021793 [ER]/116012109 [ER] activates 116012645 [YDA]/115998902 [YDA]/116027692 [YDA].
* 116012645 [YDA]/115998902 [YDA]/116027692 [YDA] activates 116009812 [MKK4_5] group by phosphorylation.
* 116016816 [MPK3] group inhibits 116019745 [SPCH]/116000346 [SPCH] by phosphorylation.

[Genes]
* 116001777: probable LRR receptor-like serine/threonine-protein kinase At3g47570 isoform X1 [K13420; EC 2.7.11.1]
* 116031401: probable LRR receptor-like serine/threonine-protein kinase At3g47570 [K13420; EC 2.7.11.1]
* 116031511: LRR receptor-like serine/threonine-protein kinase EFR [K13420; EC 2.7.11.1]
* 116004341: LRR receptor-like serine/threonine-protein kinase EFR isoform X1 [K13420; EC 2.7.11.1]
* 116031986: probable LRR receptor-like serine/threonine-protein kinase At3g47570 [K13420; EC 2.7.11.1]
* 116032047: LRR receptor-like serine/threonine-protein kinase FLS2 [K13420; EC 2.7.11.1]
* 116032403: probable LRR receptor-like serine/threonine-protein kinase At3g47570 isoform X1 [K13420; EC 2.7.11.1]
* 116020402: probable LRR receptor-like serine/threonine-protein kinase At3g47570 [K13420; EC 2.7.11.1]
* 116020403: LRR receptor-like serine/threonine-protein kinase EFR [K13420; EC 2.7.11.1]
* 116033361: LRR receptor-like serine/threonine-protein kinase GSO2 [K13420; EC 2.7.11.1]
* 116033362: probable LRR receptor-like serine/threonine-protein kinase At3g47570 [K13420; EC 2.7.11.1]
* 116033363: receptor kinase-like protein Xa21 [K13420; EC 2.7.11.1]
* 116033462: LRR receptor-like serine/threonine-protein kinase FLS2 [K13420; EC 2.7.11.1]
* 116006329: probable LRR receptor-like serine/threonine-protein kinase At3g47570 [K13420; EC 2.7.11.1]
* 116006380: receptor kinase-like protein Xa21 isoform X1 [K13420; EC 2.7.11.1]
* 115996942: probable LRR receptor-like serine/threonine-protein kinase At3g47570 [K13420; EC 2.7.11.1]
* 116031744: BRASSINOSTEROID INSENSITIVE 1-associated receptor kinase 1-like [K13416; EC 2.7.10.1, 2.7.11.1]
* 116032590: BRASSINOSTEROID INSENSITIVE 1-associated receptor kinase 1-like [K13416; EC 2.7.10.1, 2.7.11.1]
* 116032591: BRASSINOSTEROID INSENSITIVE 1-associated receptor kinase 1-like isoform X1 [K13416; EC 2.7.10.1, 2.7.11.1]
* 116029164: BRASSINOSTEROID INSENSITIVE 1-associated receptor kinase 1-like [K13416; EC 2.7.10.1, 2.7.11.1]
* 116029663: BRASSINOSTEROID INSENSITIVE 1-associated receptor kinase 1-like [K13416; EC 2.7.10.1, 2.7.11.1]
* 116002114: mitogen-activated protein kinase kinase kinase 1-like [K13414; EC 2.7.11.25]
* 116002175: mitogen-activated protein kinase kinase kinase 1-like [K13414; EC 2.7.11.25]
* 116025908: mitogen-activated protein kinase kinase kinase 1-like [K13414; EC 2.7.11.25]
* 116020099: mitogen-activated protein kinase kinase 2-like [K20603; EC 2.7.12.2]
* 116011791: mitogen-activated protein kinase kinase 2-like [K20603; EC 2.7.12.2]
* 115998026: mitogen-activated protein kinase kinase 2-like [K20603; EC 2.7.12.2]
* 115998224: mitogen-activated protein kinase kinase 2-like [K20603; EC 2.7.12.2]
* 116031421: mitogen-activated protein kinase homolog MMK2-like [K20600; EC 2.7.11.24]
* 115996582: mitogen-activated protein kinase homolog MMK2 [K20600; EC 2.7.11.24]
* 116015358: mitogen-activated protein kinase homolog MMK2-like [K20600; EC 2.7.11.24]
* 116017922: protein MKS1-like [K20725]
* 116020603: protein MKS1-like [K20725]
* 116021275: protein MKS1-like [K20725]
* 116023741: protein MKS1-like [K20725]
* 115999700: protein MKS1-like [K20725]
* 116016732: WRKY transcription factor WRKY24-like [K13424]
* 116004550: probable WRKY transcription factor 26 isoform X1 [K13424]
* 116006478: probable WRKY transcription factor 26 isoform X1 [K13424]
* 116009812: mitogen-activated protein kinase kinase 5-like [K13413; EC 2.7.12.2]
* 116022871: mitogen-activated protein kinase kinase 5-like [K13413; EC 2.7.12.2]
* 115997025: mitogen-activated protein kinase kinase 4-like [K13413; EC 2.7.12.2]
* 115997519: mitogen-activated protein kinase kinase 5-like [K13413; EC 2.7.12.2]
* 116016816: mitogen-activated protein kinase 3-like [K20536; EC 2.7.11.24]
* 116004888: mitogen-activated protein kinase 3-like [K20536; EC 2.7.11.24]
* 116025618: mitogen-activated protein kinase homolog NTF4-like [K14512; EC 2.7.11.24]
* 116026870: mitogen-activated protein kinase homolog NTF4 [K14512; EC 2.7.11.24]
* 116022342: transcription factor VIP1-like [K20557]
* 116014769: transcription factor VIP1-like [K20557]
* 116002153: basic form of pathogenesis-related protein 1-like [K13449]
* 116002637: basic form of pathogenesis-related protein 1-like [K13449]
* 116031436: basic form of pathogenesis-related protein 1-like [K13449]
* 116031456: pathogenesis-related protein PRB1-3-like [K13449]
* 116031487: pathogenesis-related protein 1A-like [K13449]
* 116031729: pathogenesis-related protein PR-1 type-like [K13449]
* 116003708: basic form of pathogenesis-related protein 1-like [K13449]
* 116004508: basic form of pathogenesis-related protein 1-like isoform X1 [K13449]
* 116032579: pathogenesis-related protein 1A-like [K13449]
* 116032772: pathogenesis-related leaf protein 4-like [K13449]
* 116032815: basic form of pathogenesis-related protein 1-like [K13449]
* 116032830: pathogenesis-related leaf protein 6-like [K13449]
* 116032889: pathogenesis-related leaf protein 4-like [K13449]
* 116032891: pathogenesis-related protein 1C-like [K13449]
* 116006199: basic form of pathogenesis-related protein 1-like [K13449]
* 116021594: basic form of pathogenesis-related protein 1-like [K13449]
* 116021600: basic form of pathogenesis-related protein 1-like [K13449]
* 116021607: basic form of pathogenesis-related protein 1-like [K13449]
* 116021613: basic form of pathogenesis-related protein 1-like [K13449]
* 116007327: basic form of pathogenesis-related protein 1-like [K13449]
* 116007699: basic form of pathogenesis-related protein 1-like [K13449]
* 116008001: basic form of pathogenesis-related protein 1-like [K13449]
* 115995906: basic form of pathogenesis-related protein 1-like [K13449]
* 115996742: basic form of pathogenesis-related protein 1-like [K13449]
* 115996751: basic form of pathogenesis-related protein 1-like [K13449]
* 116010847: basic form of pathogenesis-related protein 1-like [K13449]
* 116011385: basic form of pathogenesis-related protein 1-like [K13449]
* 115997923: basic form of pathogenesis-related protein 1-like [K13449]
* 116026190: pathogenesis-related protein 1A-like [K13449]
* 116026241: basic form of pathogenesis-related protein 1-like [K13449]
* 116026314: basic form of pathogenesis-related protein 1-like [K13449]
* 115999275: basic form of pathogenesis-related protein 1-like [K13449]
* 115999576: basic form of pathogenesis-related protein 1-like [K13449]
* 116014316: pathogenesis-related protein PRMS-like [K13449]
* 116015416: basic form of pathogenesis-related protein 1-like [K13449]
* 116000810: basic form of pathogenesis-related protein 1-like [K13449]
* 116000836: basic form of pathogenesis-related protein 1-like [K13449]
* 116029307: pathogenesis-related protein 1A-like [K13449]
* 116029371: pathogenesis-related protein 1A1-like [K13449]
* 116030629: WRKY transcription factor 22-like [K13425]
* 116017457: WRKY transcription factor 22 [K13425]
* 116020481: WRKY transcription factor WRKY71-like [K13425]
* 116001419: probable WRKY transcription factor 27 [K13425]
* 116032908: WRKY transcription factor 22-like [K13426]
* 115998575: WRKY transcription factor 22-like [K13426]
* 116030630: 1-aminocyclopropane-1-carboxylate synthase 2-like [K20772; EC 4.4.1.14]
* 116032033: 1-aminocyclopropane-1-carboxylate synthase-like [K20772; EC 4.4.1.14]
* 116013217: 1-aminocyclopropane-1-carboxylate synthase-like [K20772; EC 4.4.1.14]
* 116027452: 1-aminocyclopropane-1-carboxylate synthase-like [K20772; EC 4.4.1.14]
* 116000285: 1-aminocyclopropane-1-carboxylate synthase isoform X1 [K20772; EC 4.4.1.14]
* 116016868: serine/threonine-protein kinase OXI1-like [K20714; EC 2.7.11.1]
* 116025932: serine/threonine-protein kinase OXI1-like [K20714; EC 2.7.11.1]
* 116032914: nucleoside diphosphate kinase 3 [K00940; EC 2.7.4.6]
* 115996764: nucleoside diphosphate kinase 2, chloroplastic [K00940; EC 2.7.4.6]
* 116016452: nucleoside diphosphate kinase 1 [K00940; EC 2.7.4.6]
* 116001707: mitogen-activated protein kinase kinase kinase NPK1-like [K20606; EC 2.7.11.25]
* 116010421: mitogen-activated protein kinase kinase 3 [K20607; EC 2.7.12.2]
* 116022839: mitogen-activated protein kinase homolog NTF3-like [K20535; EC 2.7.11.24]
* 116028575: mitogen-activated protein kinase homolog NTF3 [K20535; EC 2.7.11.24]
* 116017776: mitogen-activated protein kinase 7-like [K20537; EC 2.7.11.24]
* 116014474: mitogen-activated protein kinase 7-like [K20537; EC 2.7.11.24]
* 116001883: protein EIN4-like [K14509; EC 2.7.13.-]
* 116002137: protein EIN4-like isoform X1 [K14509; EC 2.7.13.-]
* 116019805: protein EIN4-like [K14509; EC 2.7.13.-]
* 116022932: ethylene receptor 1 isoform X1 [K14509; EC 2.7.13.-]
* 116012683: protein EIN4 [K14509; EC 2.7.13.-]
* 116015149: probable ethylene response sensor 1 [K14509; EC 2.7.13.-]
* 116016468: ethylene receptor 2-like [K14509; EC 2.7.13.-]
* 116032823: serine/threonine-protein kinase CTR1-like [K14510; EC 2.7.11.1]
* 116006442: serine/threonine-protein kinase CTR1-like [K14510; EC 2.7.11.1]
* 116032320: protein REVERSION-TO-ETHYLENE SENSITIVITY1-like isoform X1 [K20726]
* 116021776: protein REVERSION-TO-ETHYLENE SENSITIVITY1-like [K20726]
* 116014308: protein RTE1-HOMOLOG [K20726]
* 116028596: protein REVERSION-TO-ETHYLENE SENSITIVITY1-like [K20726]
* 116031131: copper-transporting ATPase PAA1, chloroplastic [K17686; EC 7.2.2.8]
* 116017882: probable copper-transporting ATPase HMA5 [K17686; EC 7.2.2.8]
* 116022293: copper-transporting ATPase PAA2, chloroplastic [K17686; EC 7.2.2.8]
* 116025366: copper-transporting ATPase HMA4-like [K17686; EC 7.2.2.8]
* 116026634: probable copper-transporting ATPase HMA5 [K17686; EC 7.2.2.8]
* 116027223: copper-transporting ATPase RAN1 isoform X1 [K17686; EC 7.2.2.8]
* 115995769: mitogen-activated protein kinase kinase 9-like [K20604; EC 2.7.12.2]
* 116014691: mitogen-activated protein kinase kinase 9-like [K20604; EC 2.7.12.2]
* 116004501: protein ETHYLENE INSENSITIVE 3-like [K14514]
* 116025060: ETHYLENE INSENSITIVE 3-like 3 protein [K14514]
* 116025103: ETHYLENE INSENSITIVE 3-like 1 protein [K14514]
* 116025374: ETHYLENE INSENSITIVE 3-like 1 protein [K14514]
* 115997984: ETHYLENE INSENSITIVE 3-like 1 protein [K14514]
* 116012857: putative ETHYLENE INSENSITIVE 3-like 4 protein [K14514]
* 115998777: putative ETHYLENE INSENSITIVE 3-like 4 protein [K14514]
* 115999319: putative ETHYLENE INSENSITIVE 3-like 4 protein [K14514]
* 116015543: protein ETHYLENE INSENSITIVE 3-like [K14514]
* 116028973: protein ETHYLENE INSENSITIVE 3-like [K14514]
* 116016683: ethylene-insensitive protein 2 [K14513]
* 116030410: ethylene-insensitive protein 2-like isoform X1 [K14513]
* 116002087: EIN3-binding F-box protein 1-like [K14515]
* 116006338: EIN3-binding F-box protein 1-like [K14515]
* 116011983: EIN3-binding F-box protein 1-like [K14515]
* 115998112: EIN3-binding F-box protein 1-like [K14515]
* 116026201: EIN3-binding F-box protein 1-like isoform X1 [K14515]
* 116029091: EIN3-binding F-box protein 1-like [K14515]
* 116032087: 5'-3' exoribonuclease 4 [K20553; EC 3.1.13.-]
* 116010195: 5'-3' exoribonuclease 3-like isoform X1 [K20553; EC 3.1.13.-]
* 116013537: 5'-3' exoribonuclease 3-like isoform X1 [K20553; EC 3.1.13.-]
* 116002136: ethylene-response factor C3-like [K14516]
* 116016955: ethylene-response factor C3-like [K14516]
* 116003740: ethylene-response factor C3-like [K14516]
* 116019768: ethylene-response factor C3-like [K14516]
* 116020529: ethylene-responsive transcription factor 1B-like [K14516]
* 116012192: ethylene-responsive transcription factor 1B-like [K14516]
* 116012195: ethylene-response factor C3-like [K14516]
* 116012196: ethylene-response factor C3-like [K14516]
* 116012971: ethylene-response factor C3-like [K14516]
* 116013968: ethylene-response factor C3-like [K14516]
* 116014081: ethylene-responsive transcription factor 1B-like [K14516]
* 116000814: ethylene-response factor C3-like [K14516]
* 116011873: endochitinase A2-like [K20547; EC 3.2.1.14]
* 115999103: basic endochitinase-like [K20547; EC 3.2.1.14]
* 115999104: basic endochitinase-like [K20547; EC 3.2.1.14]
* 115999105: basic endochitinase-like [K20547; EC 3.2.1.14]
* 116002067: transcription factor MYC2-like [K13422]
* 116027222: transcription factor MYC2-like [K13422]
* 116030671: transcription factor MYC2-like [K13422]
* 116002642: abscisic acid receptor PYR1 [K14496]
* 116019748: abscisic acid receptor PYL8-like [K14496]
* 116005563: abscisic acid receptor PYL4-like [K14496]
* 116007347: abscisic acid receptor PYL2-like [K14496]
* 116022895: abscisic acid receptor PYL2 [K14496]
* 116011830: abscisic acid receptor PYL4-like [K14496]
* 116012019: abscisic acid receptor PYL8-like [K14496]
* 115998520: abscisic acid receptor PYL4-like [K14496]
* 115999686: abscisic acid receptor PYL4 [K14496]
* 116027814: abscisic acid receptor PYL3-like [K14496]
* 116000377: abscisic acid receptor PYL3-like [K14496]
* 116015236: abscisic acid receptor PYL9-like [K14496]
* 116028598: abscisic acid receptor PYR1-like [K14496]
* 116000505: abscisic acid receptor PYL8 [K14496]
* 116019655: protein phosphatase 2C 77-like [K14497; EC 3.1.3.16]
* 116020097: protein phosphatase 2C 37-like [K14497; EC 3.1.3.16]
* 116006150: protein phosphatase 2C 50-like [K14497; EC 3.1.3.16]
* 116010221: protein phosphatase 2C 16 isoform X1 [K14497; EC 3.1.3.16]
* 116024530: probable protein phosphatase 2C 24 [K14497; EC 3.1.3.16]
* 116011790: protein phosphatase 2C 77-like [K14497; EC 3.1.3.16]
* 116012359: protein phosphatase 2C 51-like [K14497; EC 3.1.3.16]
* 116012703: protein phosphatase 2C 37-like [K14497; EC 3.1.3.16]
* 116012933: probable protein phosphatase 2C 75 [K14497; EC 3.1.3.16]
* 116014683: probable protein phosphatase 2C 24 [K14497; EC 3.1.3.16]
* 116000463: protein phosphatase 2C 37-like [K14497; EC 3.1.3.16]
* 116003136: serine/threonine-protein kinase SAPK3-like [K14498; EC 2.7.11.1]
* 116032208: serine/threonine-protein kinase SRK2A-like [K14498; EC 2.7.11.1]
* 116019898: serine/threonine-protein kinase SAPK10-like [K14498; EC 2.7.11.1]
* 116032634: serine/threonine-protein kinase SRK2E [K14498; EC 2.7.11.1]
* 115995696: serine/threonine-protein kinase SAPK2-like [K14498; EC 2.7.11.1]
* 116011915: serine/threonine-protein kinase SAPK2-like [K14498; EC 2.7.11.1]
* 115998843: serine/threonine-protein kinase SAPK7-like [K14498; EC 2.7.11.1]
* 116028655: serine/threonine-protein kinase SRK2A [K14498; EC 2.7.11.1]
* 116032122: mitogen-activated protein kinase kinase kinase 18-like [K20716]
* 116020860: mitogen-activated protein kinase kinase kinase 18-like [K20716]
* 116010092: mitogen-activated protein kinase kinase kinase 18-like [K20716]
* 116010094: mitogen-activated protein kinase kinase kinase 18-like [K20716]
* 116023612: mitogen-activated protein kinase kinase kinase 18-like [K20716]
* 115996349: mitogen-activated protein kinase kinase kinase 18-like [K20716]
* 115996991: mitogen-activated protein kinase kinase kinase 18-like [K20716]
* 116031597: catalase [K03781; EC 1.11.1.6]
* 116006944: catalase [K03781; EC 1.11.1.6]
* 116026018: catalase isozyme 1 [K03781; EC 1.11.1.6]
* 115998617: catalase isozyme 1 [K03781; EC 1.11.1.6]
* 116016773: calmodulin-7 [K02183]
* 116030771: calmodulin-like protein 11 [K02183]
* 116003764: calmodulin-like protein 2 [K02183]
* 116019172: probable calcium-binding protein CML45 [K02183]
* 116004619: calmodulin-3-like [K02183]
* 116006666: calmodulin-7 [K02183]
* 115997024: calmodulin [K02183]
* 116025682: calmodulin-7 [K02183]
* 115999120: calmodulin-1-like [K02183]
* 116016389: calcium-binding protein CP1 [K02183]
* 116029431: calmodulin-7 [K02183]
* 116004505: respiratory burst oxidase homolog protein C-like [K13447; EC 1.6.3.-, 1.11.1.-]
* 116006016: respiratory burst oxidase homolog protein B [K13447; EC 1.6.3.-, 1.11.1.-]
* 116010510: respiratory burst oxidase homolog protein E isoform X1 [K13447; EC 1.6.3.-, 1.11.1.-]
* 116010594: respiratory burst oxidase homolog protein C-like [K13447; EC 1.6.3.-, 1.11.1.-]
* 115996355: respiratory burst oxidase homolog protein C-like [K13447; EC 1.6.3.-, 1.11.1.-]
* 115999010: respiratory burst oxidase homolog protein A [K13447; EC 1.6.3.-, 1.11.1.-]
* 116019367: transcription termination factor MTERF4, chloroplastic-like [K20729]
* 116021288: protein EPIDERMAL PATTERNING FACTOR 2 [K20729]
* 116011347: protein EPIDERMAL PATTERNING FACTOR 1 [K20729]
* 115998694: transcription termination factor MTERF4, chloroplastic-like [K20729]
* 115998768: transcription termination factor MTERF2, chloroplastic-like [K20729]
* 116005495: LRR receptor-like serine/threonine-protein kinase ERECTA [K20718; EC 2.7.11.1]
* 116021793: LRR receptor-like serine/threonine-protein kinase ERECTA isoform X1 [K20718; EC 2.7.11.1]
* 116012109: LRR receptor-like serine/threonine-protein kinase ERL2 isoform X1 [K20718; EC 2.7.11.1]
* 116012645: mitogen-activated protein kinase kinase kinase YODA-like isoform X1 [K20717; EC 2.7.11.25]
* 115998902: mitogen-activated protein kinase kinase kinase YODA-like [K20717; EC 2.7.11.25]
* 116027692: mitogen-activated protein kinase kinase kinase YODA-like [K20717; EC 2.7.11.25]
* 116019745: transcription factor SPEECHLESS-like [K20558]
* 116000346: transcription factor SPEECHLESS [K20558]

This pathway is MAPK signaling pathway - plant - Ipomoea triloba (trilobed morning glory).
KEGG pathway itr04016
Class: Environmental Information Processing > Signal transduction
